Organism: Paeniglutamicibacter cryotolerans. Proteins placed by automatic annotation (unreviewed entries).

Sub-pathway: L-isoleucine from 2-oxobutanoate
Step 1 of 4: acetolactate synthase (EC 2.2.1.6). Genes: E9229_002674 (A0A839QLJ5), E9229_002673 (A0A839QT82)
  2 pyruvate + H(+) = (2S)-2-acetolactate + CO2 [RHEA:25249]
Step 2 of 4: ketol-acid reductoisomerase (NADP(+)) (EC 1.1.1.86); ketol-acid reductoisomerase [NAD(P)(+)] (EC 1.1.1.383). Genes: ilvC (E9229_002675, A0A839QNY1)
  (2R)-2,3-dihydroxy-3-methylbutanoate + NADP(+) = (2S)-2-acetolactate + NADPH + H(+) [RHEA:22068]
  (2R,3R)-2,3-dihydroxy-3-methylpentanoate + NADP(+) = (S)-2-ethyl-2-hydroxy-3-oxobutanoate + NADPH + H(+) [RHEA:13493]
Step 3 of 4: dihydroxy-acid dehydratase (EC 4.2.1.9). Genes: ilvD (E9229_002672, A0A839QWW0)
  (2R,3R)-2,3-dihydroxy-3-methylpentanoate = (S)-3-methyl-2-oxopentanoate + H2O [RHEA:27694]
  (2R)-2,3-dihydroxy-3-methylbutanoate = 3-methyl-2-oxobutanoate + H2O [RHEA:24809]
Step 4 of 4: branched-chain-amino-acid transaminase (EC 2.6.1.42). Genes: E9229_003700 (A0A839QPB9)
  L-leucine + 2-oxoglutarate = 4-methyl-2-oxopentanoate + L-glutamate [RHEA:18321]
  L-valine + 2-oxoglutarate = 3-methyl-2-oxobutanoate + L-glutamate [RHEA:24813]
  L-isoleucine + 2-oxoglutarate = (S)-3-methyl-2-oxopentanoate + L-glutamate [RHEA:24801]

Pathway: L-isoleucine biosynthesis (amino-acid biosynthesis) in Paeniglutamicibacter cryotolerans.
